# A6JCV0
Organism: Rattus norvegicus (translated from human by orthology)
Identifier: A6JCV0

Regulation collected from pathway and interaction resources:
1. A6ID14 acts on A6JCV0 [SPIKE; PMID 7504297]
2. Abl1 acts on A6JCV0 [SPIKE; PMID 7504297]
3. Signalling regulators without a cited paper, each activates A6JCV0: A0A0G2JXM2, A6IBW0, Cdk9, Ercc2, Gtf2h1, Gtf2h3 [Wang]
4. Signalling regulators without a cited paper, each acts on A6JCV0: A6J4J4 [SPIKE]
5. A0A0G2JSI8 regulates transcription of A6JCV0 [HTRIdb; PMID 20610535]
6. Foxp3 regulates transcription of A6JCV0 [HTRIdb; PMID 20554955]
7. Binding partners, no direction known: A0A8I6A2X2 [HINT, HPRD, Wang; PMID 10567706, 27193682, 31110295, 33707221, 33961781, 35271311]; A6HJD2 [SPIKE; PMID 15886201]; A6J085 [HINT, Wang; PMID 27193682, 30190596, 31110295, 33707221, 33767390, 33961781, 35271311]; A6J9I8 [HINT, SPIKE; PMID 15175163, 35271311, 17145710]; A6J9V4 [HINT, Wang; PMID 27193682, 30190596, 31110295, 33707221, 33767390, 35271311]; A6JS83 [HINT, HPRD, Wang; PMID 27193682, 30190596, 33767390, 35271311, 9201987]; A6JV08 [HINT, SPIKE; PMID 15175163, 35271311, 17145710]; Dhx9 [SPIKE; PMID 9662397]; F1LZN9 [HINT, Wang; PMID 27193682, 30190596, 31110295, 33707221, 33767390, 35271311, 9201987]; F7F6U3 [HINT, Wang; PMID 27193682, 31110295, 33707221, 35271311]; Gtf2f1 [HINT, Wang; PMID 27193682, 31110295, 33707221, 35271311]; Med26 [HINT, SPIKE; PMID 15175163, 21729782, 17145710]; Med9 [HINT, SPIKE; PMID 15175163, 35271311, 17145710]; Polr2c [HINT, HPRD, Wang; PMID 18562274, 27193682, 30190596, 31110295, 33707221, 33767390, 35271311, 9201987]; Polr2e [HINT, Wang; PMID 35271311, 9201987]; Polr2f [HINT, Wang; PMID 26496610, 27193682, 31110295, 33707221, 33767390, 33961781, 35271311]; Polr2g [HINT, Wang; PMID 26496610, 27193682, 31110295, 33707221, 33767390, 33961781, 35271311]; Polr2l-ps1 [HINT, HPRD, Wang; PMID 27193682, 30190596, 31110295, 33707221, 33767390, 33961781, 35271311, 9201987]; Polr2sl1 [HINT, HPRD, Wang; PMID 27193682, 30190596, 31110295, 33707221, 33767390, 33961781, 35271311, 9201987]; Wwox [DOMINO, SPIKE; PMID 16055720]